Target: Sash3
Organism: Mus musculus (translated from human by orthology)
Evidence: text mining, prediction, high-throughput screens or automatic expansion of pathway diagrams; not curated as such by hand
Identifier: Q8K352
Protein name: SAM and SH3 domain-containing protein 3

Text-mined or predicted regulation:
- Prkcb (Protein kinase C beta type) acts on Sash3 [NetworKIN; PMID 17570479]
- Rps6ka3 (Ribosomal protein S6 kinase alpha-3) acts on Sash3 [NetworKIN; PMID 17570479]
- Transcription factors without a cited paper, each regulates transcription of Sash3: Bcl11a, Ep300, Nanog, Sp1, Tcf12 [ENCODE-distal]; Bcl6, Myb, Rbpj, Tcf3 [ReMap, DoRothEA confidence D]; Ebf1 [ENCODE-proximal, ReMap, DoRothEA confidence D]; Egr1, Esr1, Ets1, Gata3, Hnf4a, Tal1 [PAZAR, DoRothEA confidence D]; Lyl1 [ARACNe-GTEx, ReMap, DoRothEA confidence C]; Spi1 [ARACNe-GTEx, ENCODE-proximal, PAZAR, DoRothEA confidence D]
- Phosphorylation at Ser27 by Prkcb [KEA; PMID 17570479]; Rps6ka3 [KEA; PMID 17570479]